A KEGG organism pathway
Organism: Erwinia pyri (Prokaryotes > Bacteria > Enterobacteria > Erwinia)
Projected from a reference pathway through KEGG orthologs, so not all of it need apply to this organism.

Reactions
- UDP-glucose <=> UDP-glucuronate. UDP-glucose + H2O + 2 NAD+ <=> UDP-glucuronate + 2 NADH + 2 H+ (R00286, EC 1.1.1.22). Catalysed by UDPglucose 6-dehydrogenase: Q3V30_11240.
- Xylitol <=> D-Xylulose. Xylitol + NAD+ <=> D-Xylulose + NADH + H+ (R01896, EC 1.1.1.9). Catalysed by D-xylulose reductase: Q3V30_10275.
- D-Xylulose <=> D-Xylulose 5-phosphate. ATP + D-Xylulose <=> ADP + D-Xylulose 5-phosphate (R01639, EC 2.7.1.17). Catalysed by xylulokinase: xylB (Q3V30_10270), xylB (Q3V30_10715).
- D-Glucose 1-phosphate => UDP-glucose. UTP + D-Glucose 1-phosphate <=> Diphosphate + UDP-glucose (R00289, EC 2.7.7.9). Catalysed by UTP--glucose-1-phosphate uridylyltransferase: galF (Q3V30_07390), galU (Q3V30_11245).
- D-Fructuronate <=> D-Mannonate. D-Mannonate + NAD+ <=> D-Fructuronate + NADH + H+ (R02454, EC 1.1.1.57). Catalysed by fructuronate reductase: Q3V30_07230.
- D-Mannonate <=> 2-Dehydro-3-deoxy-D-gluconate. D-Mannonate <=> 2-Dehydro-3-deoxy-D-gluconate + H2O (R05606, EC 4.2.1.8). Catalysed by mannonate dehydratase: uxuA (Q3V30_01370); mannonate dehydratase: Q3V30_07245.
- D-Tagaturonate => D-Altronate. D-Altronate + NAD+ <=> D-Tagaturonate + NADH + H+ (R02555, EC 1.1.1.58). Catalysed by tagaturonate reductase: Q3V30_18515.
- D-Altronate => 2-Dehydro-3-deoxy-D-gluconate. D-Altronate <=> 2-Dehydro-3-deoxy-D-gluconate + H2O (R01540, EC 4.2.1.7). Catalysed by altronate hydrolase: Q3V30_18510.
- L-Gulonate <=> D-Fructuronate. L-Gulonate + NAD+ <=> D-Fructuronate + NADH + H+ (R10848, EC 1.1.1.380). Catalysed by L-gulonate 5-dehydrogenase: Q3V30_07240.
- L-Xylulose <=> L-Xylulose 1-phosphate. ATP + L-Xylulose <=> ADP + L-Xylulose 1-phosphate (R01902, EC 2.7.1.5). Catalysed by rhamnulokinase: rhaB (Q3V30_10565).
- L-Xylulose 1-phosphate <=> Glycerone phosphate + Glycolaldehyde (R01785, EC 4.1.2.19). Catalysed by rhamnulose-1-phosphate aldolase: rhaD (Q3V30_10555).
- D-Xylulose <=> D-Lyxose (R01898, EC 5.3.1.15). Catalysed by D-lyxose ketol-isomerase: Q3V30_10280.
- 2-Dehydro-3-deoxy-D-gluconate <=> (4S)-4,6-Dihydroxy-2,5-dioxohexanoate. 2-Dehydro-3-deoxy-D-gluconate + NAD+ <=> (4S)-4,6-Dihydroxy-2,5-dioxohexanoate + NADH + H+ (R01542, EC 1.1.1.127). Catalysed by 2-dehydro-3-deoxy-D-gluconate 5-dehydrogenase: kduD (Q3V30_00860).
- D-Ribulose 5-phosphate <=> D-Xylulose 5-phosphate (R01529, EC 5.1.3.1). Catalysed by ribulose-phosphate 3-epimerase: rpe (Q3V30_01800).
- D-Ribulose <=> D-Ribulose 5-phosphate. ATP + D-Ribulose <=> ADP + D-Ribulose 5-phosphate (R01526, EC 2.7.1.16, 2.7.1.47). Catalysed by L-ribulokinase: Q3V30_09555; D-ribulokinase: Q3V30_06480.
- L-Arabinose <=> L-Ribulose (R01761, EC 5.3.1.4). Catalysed by L-arabinose isomerase: araA (Q3V30_09550).
- L-Ribulose <=> L-Ribulose 5-phosphate. ATP + L-Ribulose <=> ADP + L-Ribulose 5-phosphate (R02439, EC 2.7.1.16). Catalysed by L-ribulokinase: Q3V30_09555.
- L-Ribulose 5-phosphate <=> D-Xylulose 5-phosphate (R05850, EC 5.1.3.4). Catalysed by L-ribulose-5-phosphate 4-epimerase: araD (Q3V30_10985).
- D-Arabitol <=> D-Xylulose. D-Arabitol + NAD+ <=> D-Xylulose + NADH + H+ (R05604, EC 1.1.1.11). Catalysed by D-arabinitol 4-dehydrogenase: Q3V30_02170, Q3V30_10710.

Name of this pathway: Pentose and glucuronate interconversions - Erwinia pyri
KEGG pathway epi00040
Class: Metabolism > Carbohydrate metabolism
